Flagellar assembly - Stieleria neptunia
KEGG pathway snep02040
Organism: Stieleria neptunia (Prokaryotes > Bacteria > Planctomycetota > Stieleria)
The steps and any description are KEGG's general ones. This genome's genes are matched to them by orthology.
Class: Cellular Processes > Cell motility

Genes:
* Enr13x_54280: flagellar hook-basal body protein FliE [K02408]
* Enr13x_50650: flagellar MS-ring protein [K02409]
* fliF (Enr13x_54290): Flagellar M-ring protein [K02409]
* fliG (Enr13x_54300): Flagellar motor switch protein FliG [K02410]
* Enr13x_54310: flagellar assembly protein H [K02411]
* yscN (Enr13x_54320): putative ATP synthase YscN [K02412; EC 7.4.2.8]
* Enr13x_39920: flagellar basal body-associated protein FliL [K02415]
* fliM (Enr13x_39910): Flagellar motor switch protein FliM [K02416]
* fliN (Enr13x_39900): Flagellar motor switch protein FliN [K02417]
* Enr13x_65560: hypothetical protein [K02418]
* fliP_1 (Enr13x_39880): Flagellar biosynthetic protein FliP precursor [K02419]
* fliP_2 (Enr13x_66890): Flagellar biosynthetic protein FliP precursor [K02419]
* fliQ_1 (Enr13x_54350): Flagellar biosynthetic protein FliQ [K02420]
* fliQ_2 (Enr13x_66900): Flagellar biosynthetic protein FliQ [K02420]
* Enr13x_54360: flagellar biosynthesis protein FliR [K02421]
* Enr13x_66910: flagellar biosynthesis protein FliR [K02421]
* flhA_1 (Enr13x_39870): Flagellar biosynthesis protein FlhA [K02400]
* flhA_2 (Enr13x_67070): Flagellar biosynthesis protein FlhA [K02400]
* flhB_1 (Enr13x_54370): Flagellar biosynthetic protein FlhB [K02401]
* flhB_2 (Enr13x_66920): Flagellar biosynthetic protein FlhB [K02401]
* Enr13x_39950: flagellar basal body P-ring biosynthesis protein FlgA [K02386]
* flgB (Enr13x_54260): Flagellar basal body rod protein FlgB [K02387]
* flgC (Enr13x_54270): Flagellar basal-body rod protein FlgC [K02388]
* Enr13x_41570: flagellar basal body rod modification protein [K02389]
* flgE (Enr13x_41580): Flagellar hook protein FlgE [K02390]
* flgF (Enr13x_39930): Flagellar basal-body rod protein FlgF [K02391]
* flgG (Enr13x_39940): Flagellar basal-body rod protein FlgG [K02392]
* flgH (Enr13x_39960): Flagellar L-ring protein precursor [K02393]
* flgI (Enr13x_39970): Flagellar P-ring protein precursor [K02394]
* flgK (Enr13x_40000): Flagellar hook-associated protein 1 [K02396]
* Enr13x_40010: flagellar hook-associated protein FlgL [K02397]
* hag (Enr13x_41500): Flagellin [K02406]
* fliD (Enr13x_41490): Flagellar hook-associated protein 2 [K02407]
* Enr13x_41480: hypothetical protein [K02422]
* pomA (Enr13x_54250): Chemotaxis protein PomA [K02556]
* Enr13x_54240: flagellar motor protein MotB [K02557]
* Enr13x_65820: Anti-sigma-28 factor, FlgM [K02398]
* sigA_1 (Enr13x_23130): RNA polymerase sigma factor SigA [K03086]
* sigA_2 (Enr13x_50570): RNA polymerase sigma factor SigA [K03086]
* hrdA (Enr13x_50910): RNA polymerase principal sigma factor HrdA [K03086]
* sigA_3 (Enr13x_50950): RNA polymerase sigma factor SigA [K03086]
* sigA_4 (Enr13x_63510): RNA polymerase sigma factor SigA [K03086]
* sigA_5 (Enr13x_70190): RNA polymerase sigma factor SigA [K03086]
* sigA (Enr13x_70910): RNA polymerase sigma factor SigA [K03086]
* rpoN (Enr13x_33500): RNA polymerase sigma-54 factor [K03092]
* sigD_2 (Enr13x_39850): RNA polymerase sigma-D factor [K02405]
* sigD_3 (Enr13x_54990): RNA polymerase sigma-D factor [K02405]
* fliA (Enr13x_67090): RNA polymerase sigma factor FliA [K02405]
